Vegetative structure development

Organism: Citrus clementina
Source: Plant Reactome R-CCL-9031670; GO: developmental vegetative growth (GO:0080186)

Inferred computationally, by protein orthology, from the curated rice pathway; names of forms and residue numbers follow that pathway's proteins.

Part of: Growth and developmental processes
Child pathways:
- Regulation of leaf development
- Root structure development

Participating genes (sub-pathways included) (35): CICLE_v10003220mg, LOC18031625, LOC18032043, LOC18032469, LOC18032669, LOC18034415, LOC18034666, LOC18034953, LOC18035057, LOC18035868, LOC18036366, LOC18037418, LOC18037467, LOC18037686, LOC18038183, LOC18038757, LOC18041214, LOC18041951, LOC18043851, LOC18044123, LOC18045480, LOC18046344, LOC18047157, LOC18047158, LOC18047683, LOC18048103, LOC18048608, LOC18048737, LOC18050160, LOC18050607, LOC18051444, LOC18052531, LOC18053390, LOC18054953, LOC18055755